Pathway: Ribosome biogenesis in eukaryotes - Heterobasidion irregulare
KEGG pathway hir03008
Organism: Heterobasidion irregulare (Eukaryotes > Fungi > Basidiomycetes > Agaricomycetes)
Projected from a reference pathway through KEGG orthologs, so not all of it need apply to this organism.
Only part of this genome's gene assignments is listed here.
Class: Genetic Information Processing > Translation

[Genes]
- RNase_P_4 (HETIRDRAFT_36798): RNase P [K01164; EC 3.1.26.5]
- HETIRDRAFT_469686: hypothetical protein [K03097; EC 2.7.11.1]
- RNase_P_2 (HETIRDRAFT_458444): RNase P [K03537; EC 3.1.26.5]
- RNase_P_3 (HETIRDRAFT_26335): RNase P [K03538; EC 3.1.26.5]
- RNase_P_6 (HETIRDRAFT_57646): RNase P [K03538; EC 3.1.26.5]
- RNase_P_1 (HETIRDRAFT_25085): RNase P subunit P30 [K03539; EC 3.1.26.5]
- HETIRDRAFT_437170: hypothetical protein [K03539; EC 3.1.26.5]
- HETIRDRAFT_239865: hypothetical protein [K03685; EC 3.1.26.3]
- HETIRDRAFT_318379: hypothetical protein [K07178; EC 2.7.11.1]
- HETIRDRAFT_41952: hypothetical protein [K07179; EC 2.7.11.1]
- HETIRDRAFT_407831: hypothetical protein [K07936]
- HETIRDRAFT_314498: hypothetical protein [K11129]
- HETIRDRAFT_307561: hypothetical protein [K11130]
- HETIRDRAFT_443165: hypothetical protein [K11131; EC 5.4.99.-]
- HETIRDRAFT_314721: hypothetical protein [K11883]
- HETIRDRAFT_444676: hypothetical protein [K12618; EC 3.1.13.-]
- HETIRDRAFT_308446: hypothetical protein [K14522; EC 3.1.26.5]
- HETIRDRAFT_459892: hypothetical protein [K14530; EC 3.1.26.5]
- HETIRDRAFT_423742: hypothetical protein [K14537]
- nrap1 (HETIRDRAFT_482102): U3 small nucleolar RNA-associated protein 22 [K14544]
- HETIRDRAFT_312872: hypothetical protein [K14560]
- HETIRDRAFT_307276: hypothetical protein [K14567]
- HETIRDRAFT_314501: hypothetical protein [K14568; EC 2.1.1.260]
- HETIRDRAFT_475551: hypothetical protein [K14569]
- HETIRDRAFT_244962: hypothetical protein [K14573]
- HETIRDRAFT_152220: hypothetical protein [K14758; EC 2.7.11.1]
- HETIRDRAFT_241720: hypothetical protein [K14758; EC 2.7.11.1]
- HETIRDRAFT_305607: hypothetical protein [K14758; EC 2.7.11.1]
- HETIRDRAFT_414157: hypothetical protein [K14758; EC 2.7.11.1]
- HETIRDRAFT_414449: hypothetical protein [K14758; EC 2.7.11.1]
- HETIRDRAFT_430314: hypothetical protein [K18532; EC 2.7.4.3]
